Organism: Mus musculus (translated from human by orthology)
Evidence: text mining, prediction, high-throughput screens or automatic expansion of pathway diagrams; not curated as such by hand

Text-mined or predicted regulation:
Transcription factors without a cited paper, each regulates transcription of [this gene product]: Batf, Bcl11a, Chd2, Ebf1, Ep300, Mef2a, Nfkb1, Pax5, Spi1, Tbp, Yy1, Zbtb33, Znf143 [ENCODE-distal]; Foxa1, Tfap2c [PAZAR, DoRothEA confidence D]; Stat1 [JASPAR, PAZAR, DoRothEA confidence C]

Target: Upk1b
Identifier: Q9Z2C6
Protein name: Uroplakin-1b